Glycerophospholipid metabolism in Halanaerobium kushneri ATCC 700103
Subsystem of EMBL GEMs Halanaerobium kushneri ATCC 700103, a genome-scale metabolic model of Halanaerobium kushneri ATCC 700103. It holds 115 reactions and 15 genes.
The model file names no subsystems; reactions are grouped by the subsystem or pathway that their identifiers have in BiGG, VMH, KEGG or MetaCyc, so a group may be only a fragment of its pathway.

reaction | equation | compartment | EC | gene rule | PMID
ACPPAT120: Acyl-(acyl carrier protein):phosphate acyltransferase (C12:0) | Dodecanoyl-ACP (n-C12:0ACP) + H+ + Phosphate → Acyl carrier protein + Dodecanoly-phosphate (n-C12:0) | cytosol | - | WP_076546123.1 | -
APG3PAT120: Acyl-phosphate:glycerol-3-phosphate acyltransferase (C12:0) | Dodecanoly-phosphate (n-C12:0) + Glycerol 3-phosphate → 1-dodecanoyl-sn-glycerol 3-phosphate + H+ + Phosphate | cytosol | - | WP_084566226.1 | -
AGPAT120: 1-tetradecanoyl-sn-glycerol 3-phosphate O-acyltransferase (n-C12:0) | 1-dodecanoyl-sn-glycerol 3-phosphate + Dodecanoyl-ACP (n-C12:0ACP) → Acyl carrier protein + 1,2-didodecanoyl-sn-glycerol 3-phosphate | cytosol | 2.3.1.51 | - | -
DASYN120: CDP-diacylglycerol synthetase (n-C12:0) | CTP + H+ + 1,2-didodecanoyl-sn-glycerol 3-phosphate → CDP-1,2-didodecanoylglycerol + Diphosphate | cytosol | 2.7.7.41 | WP_076543533.1 | -
PGSA120: Phosphatidylglycerol synthase (n-C12:0) | CDP-1,2-didodecanoylglycerol + Glycerol 3-phosphate → CMP + H+ + Phosphatidylglycerophosphate (didodecanoyl, n-C12:0) | cytosol | 2.7.8.5 | WP_076543491.1 or WP_076546038.1 | -
PGPP120: Phosphatidylglycerol phosphate phosphatase (n-C14:0) | H2O + Phosphatidylglycerophosphate (didodecanoyl, n-C12:0) → Phosphatidylglycerol (didodecanoyl, n-C12:0) + Phosphate | cytosol | 3.1.3.27 | WP_076543490.1 | -
ACPPAT140: Acyl-(acyl carrier protein):phosphate acyltransferase (C14:0) | H+ + Myristoyl-ACP (n-C14:0ACP) + Phosphate → Acyl carrier protein + Tetradecanoyl-phosphate (n-C14:0) | cytosol | - | WP_076546123.1 | -
APG3PAT140: Acyl-phosphate:glycerol-3-phosphate acyltransferase (C14:0) | Glycerol 3-phosphate + Tetradecanoyl-phosphate (n-C14:0) → 1-tetradecanoyl-sn-glycerol 3-phosphate + H+ + Phosphate | cytosol | - | WP_084566226.1 | -
AGPAT140: 1-tetradecanoyl-sn-glycerol 3-phosphate O-acyltransferase (n-C14:0) | 1-tetradecanoyl-sn-glycerol 3-phosphate + Myristoyl-ACP (n-C14:0ACP) → Acyl carrier protein + 1,2-ditetradecanoyl-sn-glycerol 3-phosphate | cytosol | 2.3.1.51 | - | -
DASYN140: CDP-diacylglycerol synthetase (n-C14:0) | CTP + H+ + 1,2-ditetradecanoyl-sn-glycerol 3-phosphate → CDP-1,2-ditetradecanoylglycerol + Diphosphate | cytosol | 2.7.7.41 | WP_076543533.1 | -
PGSA140: Phosphatidylglycerol synthase (n-C14:0) | CDP-1,2-ditetradecanoylglycerol + Glycerol 3-phosphate → CMP + H+ + Phosphatidylglycerophosphate (ditetradecanoyl, n-C14:0) | cytosol | - | WP_076543491.1 or WP_076546038.1 | -
PGPP140: Phosphatidylglycerol phosphate phosphatase (n-C14:0) | H2O + Phosphatidylglycerophosphate (ditetradecanoyl, n-C14:0) → Phosphatidylglycerol (ditetradecanoyl, n-C14:0) + Phosphate | cytosol | - | - | -
ACPPAT141: Acyl-(acyl carrier protein):phosphate acyltransferase (C14:1) | H+ + Phosphate + Cis-tetradec-7-enoyl-[acyl-carrier protein] (n-C14:1) → Acyl carrier protein + Tetradecanoyl-phosphate (n-C14:1) | cytosol | - | WP_076546123.1 | -
APH141: Acylphosphatase (C14:1) | H2O + Tetradecanoyl-phosphate (n-C14:1) → 2 H+ + Phosphate + Tetradecenoate (n-C14:1) | cytosol | - | - | -
2AGPEAT141: 2-acyl-glycerophospho-ethanolamine acyltransferase (n-C14:1) | 2-Acyl-sn-glycero-3-phosphoethanolamine (n-C14:1) + ATP + Tetradecenoate (n-C14:1) → AMP + Phosphatidylethanolamine (ditetradec-7-enoyl, n-C14:1) + Diphosphate | cytosol | - | - | -
ACPPAT160: Acyl-(acyl carrier protein):phosphate acyltransferase (C16:0) | H+ + Palmitoyl-ACP (n-C16:0ACP) + Phosphate → Acyl carrier protein + Hexadecanoyl-phosphate (n-C16:0) | cytosol | - | WP_076546123.1 | -
APG3PAT160: Acyl-phosphate:glycerol-3-phosphate acyltransferase (C16:0) | Glycerol 3-phosphate + Hexadecanoyl-phosphate (n-C16:0) → 1-hexadecanoyl-sn-glycerol 3-phosphate + H+ + Phosphate | cytosol | - | WP_084566226.1 | -
AGPAT160: 1-hexadecanoyl-sn-glycerol 3-phosphate O-acyltransferase (n-C16:0) | 1-hexadecanoyl-sn-glycerol 3-phosphate + Palmitoyl-ACP (n-C16:0ACP) → Acyl carrier protein + 1,2-dihexadecanoyl-sn-glycerol 3-phosphate | cytosol | 2.3.1.51 | WP_084566232.1 | -
DASYN160: CDP-diacylglycerol synthetase (n-C16:0) | CTP + H+ + 1,2-dihexadecanoyl-sn-glycerol 3-phosphate → CDP-1,2-dihexadecanoylglycerol + Diphosphate | cytosol | 2.7.7.41 | WP_076543533.1 | -
PGSA160: Phosphatidylglycerol synthase (n-C16:0) | CDP-1,2-dihexadecanoylglycerol + Glycerol 3-phosphate → CMP + H+ + Phosphatidylglycerophosphate (dihexadecanoyl, n-C16:0) | cytosol | 2.7.8.5 | WP_076543491.1 or WP_076546038.1 | -
PGPP160: Phosphatidylglycerol phosphate phosphatase (n-C16:0) | H2O + Phosphatidylglycerophosphate (dihexadecanoyl, n-C16:0) → Phosphatidylglycerol (dihexadecanoyl, n-C16:0) + Phosphate | cytosol | 3.1.3.27 | WP_076543490.1 | -
PSSA160: Phosphatidylserine syntase (n-C16:0) | CDP-1,2-dihexadecanoylglycerol + L-Serine → CMP + H+ + Phosphatidylserine (dihexadecanoyl, n-C16:0) | cytosol | 2.7.8.8 | - | -
PSD160: Phosphatidylserine decarboxylase (n-C16:0) | H+ + Phosphatidylserine (dihexadecanoyl, n-C16:0) → CO2 + Phosphatidylethanolamine (dihexadecanoyl, n-C16:0) | cytosol | 4.1.1.65 | - | -
ACPPAT161: Acyl-(acyl carrier protein):phosphate acyltransferase (C16:1) | H+ + Cis-hexadec-9-enoyl-[acyl-carrier protein] (n-C16:1) + Phosphate → Acyl carrier protein + Hexadecanoyl-phosphate (n-C16:1) | cytosol | - | WP_076546123.1 | -
APG3PAT161: Acyl-phosphate:glycerol-3-phosphate acyltransferase (C16:1) | Glycerol 3-phosphate + Hexadecanoyl-phosphate (n-C16:1) → 1-hexadec-9-enoyl-sn-glycerol 3-phosphate + H+ + Phosphate | cytosol | - | WP_084566226.1 | -
AGPAT161: 1-hexadec-7-enoyl-sn-glycerol 3-phosphate O-acyltransferase (n-C16:1) | 1-hexadec-9-enoyl-sn-glycerol 3-phosphate + Cis-hexadec-9-enoyl-[acyl-carrier protein] (n-C16:1) → Acyl carrier protein + 1,2-dihexadec-9-enoyl-sn-glycerol 3-phosphate | cytosol | 2.3.1.51 | WP_084566232.1 | -
DASYN161: CDP-diacylglycerol synthetase (n-C16:1) | CTP + H+ + 1,2-dihexadec-9-enoyl-sn-glycerol 3-phosphate → CDP-1,2-dihexadec-9-enoylglycerol + Diphosphate | cytosol | 2.7.7.41 | WP_076543533.1 | -
PGSA161: Phosphatidylglycerol synthase (n-C16:1) | CDP-1,2-dihexadec-9-enoylglycerol + Glycerol 3-phosphate → CMP + H+ + Phosphatidylglycerophosphate (dihexadec-9-enoyl, n-C16:1) | cytosol | 2.7.8.5 | WP_076543491.1 or WP_076546038.1 | -
PGPP161: Phosphatidylglycerol phosphate phosphatase (n-C16:1) | H2O + Phosphatidylglycerophosphate (dihexadec-9-enoyl, n-C16:1) → Phosphatidylglycerol (dihexadec-9-enoyl, n-C16:1) + Phosphate | cytosol | 3.1.3.27 | WP_076543490.1 | -
PSSA161: Phosphatidylserine syntase (n-C16:1) | CDP-1,2-dihexadec-9-enoylglycerol + L-Serine → CMP + H+ + Phosphatidylserine (dihexadec-9-enoyl, n-C16:1) | cytosol | 2.7.8.8 | - | -
PSD161: Phosphatidylserine decarboxylase (n-C16:1) | H+ + Phosphatidylserine (dihexadec-9-enoyl, n-C16:1) → CO2 + Phosphatidylethanolamine (dihexadec-9enoyl, n-C16:1) | cytosol | 4.1.1.65 | - | -
ACPPAT180: Acyl-(acyl carrier protein):phosphate acyltransferase (C18:0) | H+ + Octadecanoyl-ACP (n-C18:0ACP) + Phosphate → Acyl carrier protein + Octadecanoyl-phosphate (n-C18:0) | cytosol | - | WP_076546123.1 | -
APG3PAT180: Acyl-phosphate:glycerol-3-phosphate acyltransferase (C18:0) | Glycerol 3-phosphate + Octadecanoyl-phosphate (n-C18:0) → 1-octadecanoyl-sn-glycerol 3-phosphate + H+ + Phosphate | cytosol | - | WP_084566226.1 | -
AGPAT180: 1-octadecanoyl-sn-glycerol 3-phosphate O-acyltransferase (n-C18:0) | 1-octadecanoyl-sn-glycerol 3-phosphate + Octadecanoyl-ACP (n-C18:0ACP) → Acyl carrier protein + 1,2-dioctadecanoyl-sn-glycerol 3-phosphate | cytosol | 2.3.1.51 | WP_084566232.1 | -
DASYN180: CDP-diacylglycerol synthetase (n-C18:0) | CTP + H+ + 1,2-dioctadecanoyl-sn-glycerol 3-phosphate → CDP-1,2-dioctadecanoylglycerol + Diphosphate | cytosol | 2.7.7.41 | WP_076543533.1 | -
PGSA180: Phosphatidylglycerol synthase (n-C18:0) | CDP-1,2-dioctadecanoylglycerol + Glycerol 3-phosphate → CMP + H+ + Phosphatidylglycerophosphate (dioctadecanoyl, n-C18:0) | cytosol | 2.7.8.5 | WP_076543491.1 or WP_076546038.1 | -
PGPP180: Phosphatidylglycerol phosphate phosphatase (n-C18:0) | H2O + Phosphatidylglycerophosphate (dioctadecanoyl, n-C18:0) → Phosphatidylglycerol (dioctadecanoyl, n-C18:0) + Phosphate | cytosol | 3.1.3.27 | WP_076543490.1 | -
PSSA180: Phosphatidylserine syntase (n-C18:0) | CDP-1,2-dioctadecanoylglycerol + L-Serine → CMP + H+ + Phosphatidylserine (dioctadecanoyl, n-C18:0) | cytosol | 2.7.8.8 | - | -
PSD180: Phosphatidylserine decarboxylase (n-C18:0) | H+ + Phosphatidylserine (dioctadecanoyl, n-C18:0) → CO2 + Phosphatidylethanolamine (dioctadecanoyl, n-C18:0) | cytosol | 4.1.1.65 | - | -
ACPPAT181: Acyl-(acyl carrier protein):phosphate acyltransferase (C18:1) | H+ + Cis-octadec-11-enoyl-[acyl-carrier protein] (n-C18:1) + Phosphate → Acyl carrier protein + Octadecanoyl-phosphate (n-C18:1) | cytosol | - | WP_076546123.1 | -
APG3PAT181: Acyl-phosphate:glycerol-3-phosphate acyltransferase (C18:1) | Glycerol 3-phosphate + Octadecanoyl-phosphate (n-C18:1) → 1-octadec-11-enoyl-sn-glycerol 3-phosphate + H+ + Phosphate | cytosol | - | WP_084566226.1 | -
AGPAT181: 1-octadec-7-enoyl-sn-glycerol 3-phosphate O-acyltransferase (n-C18:1) | 1-octadec-11-enoyl-sn-glycerol 3-phosphate + Cis-octadec-11-enoyl-[acyl-carrier protein] (n-C18:1) → Acyl carrier protein + 1,2-dioctadec-11-enoyl-sn-glycerol 3-phosphate | cytosol | 2.3.1.51 | WP_084566232.1 | -
DASYN181: CDP-diacylglycerol synthetase (n-C18:1) | CTP + H+ + 1,2-dioctadec-11-enoyl-sn-glycerol 3-phosphate → CDP-1,2-dioctadec-11-enoylglycerol + Diphosphate | cytosol | 2.7.7.41 | WP_076543533.1 | -
PGSA181: Phosphatidylglycerol synthase (n-C18:1) | CDP-1,2-dioctadec-11-enoylglycerol + Glycerol 3-phosphate → CMP + H+ + Phosphatidylglycerophosphate (dioctadec-11-enoyl, n-C18:1) | cytosol | 2.7.8.5 | WP_076543491.1 or WP_076546038.1 | -
PGPP181: Phosphatidylglycerol phosphate phosphatase (n-C18:1) | H2O + Phosphatidylglycerophosphate (dioctadec-11-enoyl, n-C18:1) → Phosphatidylglycerol (dioctadec-11-enoyl, n-C18:1) + Phosphate | cytosol | 3.1.3.27 | WP_076543490.1 | -
ALR4x: Aldose reductase (acetol) | Acetol + H+ + NADH → (R)-Propane-1,2-diol + NAD+ | cytosol | - | WP_076545404.1 | -
DAGK120: Diacylglycerol kinase (n-C12:0) | 1,2-Diacyl-sn-glycerol (didodecanoyl, n-C12:0) + ATP → ADP + H+ + 1,2-didodecanoyl-sn-glycerol 3-phosphate | cytosol | - | WP_076544574.1 or WP_076545818.1 | -
DAGK140: Diacylglycerol kinase (n-C14:0) | 1,2-Diacyl-sn-glycerol (ditetradecanoyl, n-C14:0) + ATP → ADP + H+ + 1,2-ditetradecanoyl-sn-glycerol 3-phosphate | cytosol | - | WP_076544574.1 or WP_076545818.1 | -
DAGK141: Diacylglycerol kinase (n-C14:1) | 1,2-Diacyl-sn-glycerol (ditetradec-7-enoyl, n-C14:1) + ATP → ADP + H+ + 1,2-ditetradec-7-enoyl-sn-glycerol 3-phosphate | cytosol | - | WP_076545818.1 | -
DASYN141: CDP-diacylglycerol synthetase (n-C14:1) | CTP + H+ + 1,2-ditetradec-7-enoyl-sn-glycerol 3-phosphate → CDP-1,2-ditetradec-7-enoylglycerol + Diphosphate | cytosol | 2.7.7.41 | - | -
PGSA141: Phosphatidylglycerol synthase (n-C14:1) | CDP-1,2-ditetradec-7-enoylglycerol + Glycerol 3-phosphate → CMP + H+ + Phosphatidylglycerophosphate (ditetradec-7-enoyl, n-C14:1) | cytosol | - | WP_076546038.1 | -
PGPP141: Phosphatidylglycerol phosphate phosphatase (n-C14:1) | H2O + Phosphatidylglycerophosphate (ditetradec-7-enoyl, n-C14:1) → Phosphatidylglycerol (ditetradec-7-enoyl, n-C14:1) + Phosphate | cytosol | - | - | -
DAGK160: Diacylglycerol kinase (n-C16:0) | 1,2-Diacyl-sn-glycerol (dihexadecanoyl, n-C16:0) + ATP → ADP + H+ + 1,2-dihexadecanoyl-sn-glycerol 3-phosphate | cytosol | 2.7.1.107 | WP_076544574.1 or WP_076545818.1 | -
DAGK161: Diacylglycerol kinase (n-C16:1) | 1,2-Diacyl-sn-glycerol (dihexadec-9-enoyl, n-C16:1) + ATP → ADP + H+ + 1,2-dihexadec-9-enoyl-sn-glycerol 3-phosphate | cytosol | - | WP_076544574.1 or WP_076545818.1 | -
DAGK180: Diacylglycerol kinase (n-C18:0) | 1,2-Diacyl-sn-glycerol (dioctadecanoyl, n-C18:0) + ATP → ADP + H+ + 1,2-dioctadecanoyl-sn-glycerol 3-phosphate | cytosol | - | WP_076544574.1 or WP_076545818.1 | -
DAGK181: Diacylglycerol kinase (n-C18:1) | 1,2-Diacyl-sn-glycerol (dioctadec-11-enoyl, n-C18:1) + ATP → ADP + H+ + 1,2-dioctadec-11-enoyl-sn-glycerol 3-phosphate | cytosol | - | WP_076544574.1 or WP_076545818.1 | -
LPLIPAL2A120: Lysophospholipase L2 (2-acylglycerophosphotidate, n-C12:0) | 2-dodecanoyl-sn-glycerol 3-phosphate + H2O → Dodecanoate (n-C12:0) + Glycerol 3-phosphate + 2 H+ | cytosol | 3.1.1.5 | - | -
2AGPEAT120: 2-acyl-glycerophospho-ethanolamine acyltransferase (n-C12:0) | 2-Acyl-sn-glycero-3-phosphoethanolamine (n-C12:0) + ATP + Dodecanoate (n-C12:0) → AMP + Phosphatidylethanolamine (didodecanoyl, n-C12:0) + Diphosphate | cytosol | - | - | -
G3PAT120: Glycerol-3-phosphate acyltransferase (C12:0) | Dodecanoyl-ACP (n-C12:0ACP) + Glycerol 3-phosphate → 1-dodecanoyl-sn-glycerol 3-phosphate + Acyl carrier protein | cytosol | 2.3.1.15 | WP_076546123.1 | -
G3PAT140: Glycerol-3-phosphate acyltransferase (C14:0) | Glycerol 3-phosphate + Myristoyl-ACP (n-C14:0ACP) → 1-tetradecanoyl-sn-glycerol 3-phosphate + Acyl carrier protein | cytosol | 2.3.1.15 | WP_076546123.1 | -
G3PAT160: Glycerol-3-phosphate acyltransferase (C16:0) | Glycerol 3-phosphate + Palmitoyl-ACP (n-C16:0ACP) → 1-hexadecanoyl-sn-glycerol 3-phosphate + Acyl carrier protein | cytosol | 2.3.1.15 | WP_076546123.1 | -
G3PAT161: Glycerol-3-phosphate acyltransferase (C16:1) | Glycerol 3-phosphate + Cis-hexadec-9-enoyl-[acyl-carrier protein] (n-C16:1) → 1-hexadec-9-enoyl-sn-glycerol 3-phosphate + Acyl carrier protein | cytosol | 2.3.1.15 | WP_076546123.1 | -
G3PAT180: Glycerol-3-phosphate acyltransferase (C18:0) | Glycerol 3-phosphate + Octadecanoyl-ACP (n-C18:0ACP) → 1-octadecanoyl-sn-glycerol 3-phosphate + Acyl carrier protein | cytosol | 2.3.1.15 | WP_076546123.1 | -
G3PAT181: Glycerol-3-phosphate acyltransferase (C18:1) | Glycerol 3-phosphate + Cis-octadec-11-enoyl-[acyl-carrier protein] (n-C18:1) → 1-octadec-11-enoyl-sn-glycerol 3-phosphate + Acyl carrier protein | cytosol | 2.3.1.15 | WP_076546123.1 | -
G3PD1: Glycerol-3-phosphate dehydrogenase (NAD) | Glycerol 3-phosphate + NAD+ ⇌ Dihydroxyacetone phosphate + H+ + NADH | cytosol | 1.1.1.94 | WP_076545146.1 or WP_076546032.1 | -
LPLIPAL2A140: Lysophospholipase L2 (2-acylglycerophosphotidate, n-C14:0) | 2-tetradecanoyl-sn-glycerol 3-phosphate + H2O → Glycerol 3-phosphate + 2 H+ + Tetradecanoate (n-C14:0) | cytosol | 3.1.1.5 | - | -
2AGPEAT140: 2-acyl-glycerophospho-ethanolamine acyltransferase (n-C14:0) | 2-Acyl-sn-glycero-3-phosphoethanolamine (n-C14:0) + ATP + Tetradecanoate (n-C14:0) → AMP + Phosphatidylethanolamine (ditetradecanoyl, n-C14:0) + Diphosphate | cytosol | - | - | -
LPLIPAL2A180: Lysophospholipase L2 (2-acylglycerophosphotidate, n-C18:0) | 2-octadecanoyl-sn-glycerol 3-phosphate + H2O → Glycerol 3-phosphate + 2 H+ + Octadecanoate (n-C18:0) | cytosol | 3.1.1.5 | - | -
LPLIPAL2A181: Lysophospholipase L2 (2-acylglycerophosphotidate, n-C18:1) | 2-octadec-11-enoyl-sn-glycerol 3-phosphate + H2O → Glycerol 3-phosphate + 2 H+ + Octadecenoate (n-C18:1) | cytosol | - | - | -
2AGPEAT181: 2-acyl-glycerophospho-ethanolamine acyltransferase (n-C18:1) | 2-Acyl-sn-glycero-3-phosphoethanolamine (n-C18:1) + ATP + Octadecenoate (n-C18:1) → AMP + Phosphatidylethanolamine (dioctadec-11-enoyl, n-C18:1) + Diphosphate | cytosol | - | - | -
LPLIPAL2E160: Lysophospholipase L2 (2-acylglycerophosphoethanolamine, n-C16:0) | 2-Acyl-sn-glycero-3-phosphoethanolamine (n-C16:0) + H2O → Sn-Glycero-3-phosphoethanolamine + H+ + Hexadecanoate (n-C16:0) | cytosol | 3.1.1.5 | WP_076546179.1 | -
GPDDA2: Glycerophosphodiester phosphodiesterase (Glycerophosphoethanolamine) | Sn-Glycero-3-phosphoethanolamine + H2O → Ethanolamine + Glycerol 3-phosphate + H+ | cytosol | 3.1.4.46 | WP_084566067.1 or WP_084566090.1 | -
LPLIPAL2E180: Lysophospholipase L2 (2-acylglycerophosphoethanolamine, n-C18:0) | 2-Acyl-sn-glycero-3-phosphoethanolamine (n-C18:0) + H2O → Sn-Glycero-3-phosphoethanolamine + H+ + Octadecanoate (n-C18:0) | cytosol | 3.1.1.5 | WP_076546179.1 | -
PGPP120pp: Phosphatidylglycerol phosphate phosphatase (periplasm, n-C14:0) | H2O + Phosphatidylglycerophosphate (didodecanoyl, n-C12:0) → Phosphatidylglycerol (didodecanoyl, n-C12:0) + Phosphate | periplasm | 3.1.3.27 | WP_076543490.1 | -
CLPNS120pp: Cardiolipin synthase (periplasmic, n-C12:0) | 2 Phosphatidylglycerol (didodecanoyl, n-C12:0) ⇌ Cardiolipin (tetradodecanoyl, n-C12:0) + Glycerol | periplasm | - | - | -
CLPNH120pp: Cardiolipin hydrolase (periplasm, n-C12:0) | Cardiolipin (tetradodecanoyl, n-C12:0) + H2O → H+ + 1,2-didodecanoyl-sn-glycerol 3-phosphate + Phosphatidylglycerol (didodecanoyl, n-C12:0) | periplasm | - | - | -
PAPA120pp: Phosphatidate phosphatase (periplasmic, n-C12:0) | H2O + 1,2-didodecanoyl-sn-glycerol 3-phosphate → 1,2-Diacyl-sn-glycerol (didodecanoyl, n-C12:0) + Phosphate | periplasm | - | - | -
PLIPA1A120pp: Phospholipase A1 (phosphatidate, n-C12:0) (periplasm) | H2O + 1,2-didodecanoyl-sn-glycerol 3-phosphate → 2-dodecanoyl-sn-glycerol 3-phosphate + Dodecanoate (n-C12:0) | periplasm | 3.1.1.32 | - | -
CLPNS140pp: Cardiolipin synthase (periplasmic, n-C14:0) | 2 Phosphatidylglycerol (ditetradecanoyl, n-C14:0) ⇌ Cardiolipin (tetratetradecanoyl, n-C14:0) + Glycerol | periplasm | - | - | -
CLPNH140pp: Cardiolipin hydrolase (periplasm, n-C14:0) | Cardiolipin (tetratetradecanoyl, n-C14:0) + H2O → H+ + 1,2-ditetradecanoyl-sn-glycerol 3-phosphate + Phosphatidylglycerol (ditetradecanoyl, n-C14:0) | periplasm | - | - | -
PAPA140pp: Phosphatidate phosphatase (periplasmic, n-C14:0) | H2O + 1,2-ditetradecanoyl-sn-glycerol 3-phosphate → 1,2-Diacyl-sn-glycerol (ditetradecanoyl, n-C14:0) + Phosphate | periplasm | - | - | -
PLIPA1A140pp: Phospholipase A1 (phosphatidate, n-C14:0) (periplasm) | H2O + 1,2-ditetradecanoyl-sn-glycerol 3-phosphate → 2-tetradecanoyl-sn-glycerol 3-phosphate + Tetradecanoate (n-C14:0) | periplasm | 3.1.1.32 | - | -
CLPNS141pp: Cardiolipin synthase (periplasmic, n-C14:1) | 2 Phosphatidylglycerol (ditetradec-7-enoyl, n-C14:1) ⇌ Cardiolipin (tetratetradec-7-enoyl, n-C14:1) + Glycerol | periplasm | - | - | -
CLPNH141pp: Cardiolipin hydrolase (periplasm, n-C14:1) | Cardiolipin (tetratetradec-7-enoyl, n-C14:1) + H2O → H+ + 1,2-ditetradec-7-enoyl-sn-glycerol 3-phosphate + Phosphatidylglycerol (ditetradec-7-enoyl, n-C14:1) | periplasm | - | - | -
PAPA141pp: Phosphatidate phosphatase (periplasmic, n-C14:1) | H2O + 1,2-ditetradec-7-enoyl-sn-glycerol 3-phosphate → 1,2-Diacyl-sn-glycerol (ditetradec-7-enoyl, n-C14:1) + Phosphate | periplasm | - | - | -
CLPNS160pp: Cardiolipin synthase (periplasmic, n-C16:0) | 2 Phosphatidylglycerol (dihexadecanoyl, n-C16:0) ⇌ Cardiolipin (tetrahexadecanoyl, n-C16:0) + Glycerol | periplasm | - | - | -
CLPNH160pp: Cardiolipin hydrolase (periplasm, n-C16:0) | Cardiolipin (tetrahexadecanoyl, n-C16:0) + H2O → H+ + 1,2-dihexadecanoyl-sn-glycerol 3-phosphate + Phosphatidylglycerol (dihexadecanoyl, n-C16:0) | periplasm | - | - | -
PAPA160pp: Phosphatidate phosphatase (periplasmic, n-C16:0) | H2O + 1,2-dihexadecanoyl-sn-glycerol 3-phosphate → 1,2-Diacyl-sn-glycerol (dihexadecanoyl, n-C16:0) + Phosphate | periplasm | 3.1.3.4 | - | -
PLIPA2G160pp: Phospholipase A2 (phosphatidylglycerol, n-C16:0) (periplasm) | H2O + Phosphatidylglycerol (dihexadecanoyl, n-C16:0) → 1-Acyl-sn-glycero-3-phosphoglycerol (n-C16:0) + H+ + Hexadecanoate (n-C16:0) | periplasm | - | - | -
LPLIPAL1G160pp: Lysophospholipase L1 (2-acylglycerophosphoglycerol, n-C16:0) (periplasm) | 1-Acyl-sn-glycero-3-phosphoglycerol (n-C16:0) + H2O → Glycerophosphoglycerol + H+ + Hexadecanoate (n-C16:0) | periplasm | - | - | -
CLPNS161pp: Cardiolipin synthase (periplasmic, n-C16:1) | 2 Phosphatidylglycerol (dihexadec-9-enoyl, n-C16:1) ⇌ Cardiolipin (tetrahexadec-9-enoyl, n-C16:1) + Glycerol | periplasm | - | - | -
CLPNH161pp: Cardiolipin hydrolase (periplasm, n-C16:1) | Cardiolipin (tetrahexadec-9-enoyl, n-C16:1) + H2O → H+ + 1,2-dihexadec-9-enoyl-sn-glycerol 3-phosphate + Phosphatidylglycerol (dihexadec-9-enoyl, n-C16:1) | periplasm | - | - | -
PAPA161pp: Phosphatidate phosphatase (periplasmic, n-C16:1) | H2O + 1,2-dihexadec-9-enoyl-sn-glycerol 3-phosphate → 1,2-Diacyl-sn-glycerol (dihexadec-9-enoyl, n-C16:1) + Phosphate | periplasm | - | - | -
PLIPA2G161pp: Phospholipase A2 (phosphatidylglycerol, n-C16:1) (periplasm) | H2O + Phosphatidylglycerol (dihexadec-9-enoyl, n-C16:1) → 1-Acyl-sn-glycero-3-phosphoglycerol (n-C16:1) + H+ + Hexadecenoate (n-C16:1) | periplasm | - | - | -
LPLIPAL1G161pp: Lysophospholipase L1 (2-acylglycerophosphoglycerol, n-C16:1) (periplasm) | 1-Acyl-sn-glycero-3-phosphoglycerol (n-C16:1) + H2O → Glycerophosphoglycerol + H+ + Hexadecenoate (n-C16:1) | periplasm | - | - | -
CLPNS180pp: Cardiolipin synthase (periplasmic, n-C18:0) | 2 Phosphatidylglycerol (dioctadecanoyl, n-C18:0) ⇌ Cardiolipin (tetraoctadecanoyl, n-C18:0) + Glycerol | periplasm | - | - | -
CLPNH180pp: Cardiolipin hydrolase (periplasm, n-C18:0) | Cardiolipin (tetraoctadecanoyl, n-C18:0) + H2O → H+ + 1,2-dioctadecanoyl-sn-glycerol 3-phosphate + Phosphatidylglycerol (dioctadecanoyl, n-C18:0) | periplasm | - | - | -
PAPA180pp: Phosphatidate phosphatase (periplasmic, n-C18:0) | H2O + 1,2-dioctadecanoyl-sn-glycerol 3-phosphate → 1,2-Diacyl-sn-glycerol (dioctadecanoyl, n-C18:0) + Phosphate | periplasm | - | - | -
PLIPA1A180pp: Phospholipase A1 (phosphatidate, n-C18:0) (periplasm) | H2O + 1,2-dioctadecanoyl-sn-glycerol 3-phosphate → 2-octadecanoyl-sn-glycerol 3-phosphate + Octadecanoate (n-C18:0) | periplasm | 3.1.1.32 | - | -
CLPNS181pp: Cardiolipin synthase (periplasmic, n-C18:1) | 2 Phosphatidylglycerol (dioctadec-11-enoyl, n-C18:1) ⇌ Cardiolipin (tetraoctadec-11-enoyl, n-C18:1) + Glycerol | periplasm | - | - | -
CLPNH181pp: Cardiolipin hydrolase (periplasm, n-C18:1) | Cardiolipin (tetraoctadec-11-enoyl, n-C18:1) + H2O → H+ + 1,2-dioctadec-11-enoyl-sn-glycerol 3-phosphate + Phosphatidylglycerol (dioctadec-11-enoyl, n-C18:1) | periplasm | - | - | -
PAPA181pp: Phosphatidate phosphatase (periplasmic, n-C18:1) | H2O + 1,2-dioctadec-11-enoyl-sn-glycerol 3-phosphate → 1,2-Diacyl-sn-glycerol (dioctadec-11-enoyl, n-C18:1) + Phosphate | periplasm | - | - | -
PLIPA1A181pp: Phospholipase A1 (phosphatidate, n-C18:1) (periplasm) | H2O + 1,2-dioctadec-11-enoyl-sn-glycerol 3-phosphate → 2-octadec-11-enoyl-sn-glycerol 3-phosphate + Octadecenoate (n-C18:1) | periplasm | - | - | -
PGPP140pp: Phosphatidylglycerol phosphate phosphatase (periplasm, n-C14:0) | H2O + Phosphatidylglycerophosphate (ditetradecanoyl, n-C14:0) → Phosphatidylglycerol (ditetradecanoyl, n-C14:0) + Phosphate | periplasm | - | - | -
PGPP141pp: Phosphatidylglycerol phosphate phosphatase (periplasm, n-C14:1) | H2O + Phosphatidylglycerophosphate (ditetradec-7-enoyl, n-C14:1) → Phosphatidylglycerol (ditetradec-7-enoyl, n-C14:1) + Phosphate | periplasm | - | - | -
PGPP160pp: Phosphatidylglycerol phosphate phosphatase (periplasm, n-C16:0) | H2O + Phosphatidylglycerophosphate (dihexadecanoyl, n-C16:0) → Phosphatidylglycerol (dihexadecanoyl, n-C16:0) + Phosphate | periplasm | 3.1.3.27 | WP_076543490.1 | -
PGPP161pp: Phosphatidylglycerol phosphate phosphatase (periplasm, n-C16:1) | H2O + Phosphatidylglycerophosphate (dihexadec-9-enoyl, n-C16:1) → Phosphatidylglycerol (dihexadec-9-enoyl, n-C16:1) + Phosphate | periplasm | 3.1.3.27 | WP_076543490.1 | -
PGPP180pp: Phosphatidylglycerol phosphate phosphatase (periplasm, n-C18:0) | H2O + Phosphatidylglycerophosphate (dioctadecanoyl, n-C18:0) → Phosphatidylglycerol (dioctadecanoyl, n-C18:0) + Phosphate | periplasm | 3.1.3.27 | WP_076543490.1 | -
PGPP181pp: Phosphatidylglycerol phosphate phosphatase (periplasm, n-C18:1) | H2O + Phosphatidylglycerophosphate (dioctadec-11-enoyl, n-C18:1) → Phosphatidylglycerol (dioctadec-11-enoyl, n-C18:1) + Phosphate | periplasm | 3.1.3.27 | WP_076543490.1 | -
PLIPA1E120pp: Phospholipase A1 (phosphatidylethanolamine, n-C12:0) (periplasm) | H2O + Phosphatidylethanolamine (didodecanoyl, n-C12:0) → 2-Acyl-sn-glycero-3-phosphoethanolamine (n-C12:0) + Dodecanoate (n-C12:0) + H+ | periplasm | - | - | -
PLIPA1E140pp: Phospholipase A1 (phosphatidylethanolamine, n-C14:0) (periplasm) | H2O + Phosphatidylethanolamine (ditetradecanoyl, n-C14:0) → 2-Acyl-sn-glycero-3-phosphoethanolamine (n-C14:0) + H+ + Tetradecanoate (n-C14:0) | periplasm | - | - | -
PLIPA1E141pp: Phospholipase A1 (phosphatidylethanolamine, n-C14:1) (periplasm) | H2O + Phosphatidylethanolamine (ditetradec-7-enoyl, n-C14:1) → 2-Acyl-sn-glycero-3-phosphoethanolamine (n-C14:1) + H+ + Tetradecenoate (n-C14:1) | periplasm | - | - | -
PLIPA1E160pp: Phospholipase A1 (phosphatidylethanolamine, n-C16:0) (periplasm) | H2O + Phosphatidylethanolamine (dihexadecanoyl, n-C16:0) → 2-Acyl-sn-glycero-3-phosphoethanolamine (n-C16:0) + H+ + Hexadecanoate (n-C16:0) | periplasm | 3.1.1.32 | - | -
PLIPA1E180pp: Phospholipase A1 (phosphatidylethanolamine, n-C18:0) (periplasm) | H2O + Phosphatidylethanolamine (dioctadecanoyl, n-C18:0) → 2-Acyl-sn-glycero-3-phosphoethanolamine (n-C18:0) + H+ + Octadecanoate (n-C18:0) | periplasm | 3.1.1.32 | - | -
PLIPA1E181pp: Phospholipase A1 (phosphatidylethanolamine, n-C18:1) (periplasm) | H2O + Phosphatidylethanolamine (dioctadec-11-enoyl, n-C18:1) → 2-Acyl-sn-glycero-3-phosphoethanolamine (n-C18:1) + H+ + Octadecenoate (n-C18:1) | periplasm | - | - | -